One subsystem of EMBL GEMs Arhodomonas aquaeolei DSM 8974, a genome-scale metabolic model of Arhodomonas aquaeolei DSM 8974: 4 reactions and 4 genes.
The model file names no subsystems; reactions are grouped by the subsystem or pathway that their identifiers have in BiGG, VMH, KEGG or MetaCyc, so a group may be only a fragment of its pathway.

1. Betaine-aldehyde dehydrogenase, EC 1.2.1.8
   Betaine aldehyde + H2O + NAD+ -> Glycine betaine + 2 H+ + NADH  (cytosol)
   Genes: WP_018718833.1 or WP_018719122.1 or WP_018719436.1

2. Glycine-cleavage complex, EC 1.4.4.2
   Glycine + H+ + Lipoylprotein -> CO2 + S Aminomethyldihydrolipoylprotein  (cytosol)

3. Dihydrolipoamide dehydrogenase
   NAD+ + Dihydrolipoyl carrier protein LarG -> H+ + NADH + Lipoyl carrier protein LarG  (cytosol)

4. SER AL, EC 4.3.1.19
   L-Serine -> H+ + Pyruvate + Ammonia  (cytosol)
   Genes: WP_018716427.1

Genes: WP_018718833.1, WP_018719122.1, WP_018719436.1, WP_018716427.1

Subsystem: Glycine, serine and threonine metabolism